Path2Models BMID000000142517: Ubiquinone and other terpenoid-quinone biosynthesis
Organism: Gorilla gorilla gorilla
22 reactions and 13 genes.
The model assigns no subsystems; reactions are grouped by the KEGG pathway of their KEGG reaction, so a group may be only a fragment of its pathway. Arrows are two-way because the pipeline did not curate directions.

- S-adenosyl-L-homocysteine + 3-Polyprenyl-4-hydroxy-5-methoxybenzoate <-> S-adenosyl-L-methionine + 3-Polyprenyl-4,5-dihydroxybenzoate in the intracellular. S-adenosyl-L-methionine:3-Polyprenyl-4,5-dihydroxylate 5-O-methyltransferase (EC 2.1.1.114), encoded by COQ3.
- H(+) + S-adenosyl-L-homocysteine + 3-all-trans-hexaprenyl-4-hydroxy-5-methoxybenzoate <-> S-adenosyl-L-methionine + 3-all-trans-hexaprenyl-4,5-dihydroxybenzoate in the intracellular. S-adenosyl-L-methionine:3-hexaprenyl-4,5-dihydroxylate O-methyltransferase (EC 2.1.1.114), encoded by COQ3.
- S-adenosyl-L-homocysteine + 2-Polyprenyl-3-methyl-6-methoxy-1,4-benzoquinone <-> S-adenosyl-L-methionine + 2-Polyprenyl-6-methoxy-1,4-benzoquinone in the intracellular. R08774 (EC 2.1.1.201), encoded by COQ5.
- H2O + 2-Polyprenyl-6-methoxy-1,4-benzoquinone <-> dioxygen + 2-Polyprenyl-6-methoxyphenol in the intracellular. R08773 (EC 1.14.13.-), encoded by COQ6.
- CO(2) + homogentisate <-> 3-(4-hydroxyphenyl)pyruvate + dioxygen in the intracellular. 4-Hydroxyphenylpyruvate:oxygen oxidoreductase (hydroxylating,decarboxylating) (EC 1.13.11.27), encoded by 101151264.
- 2-oxoglutarate + L-tyrosine zwitterion <-> 3-(4-hydroxyphenyl)pyruvate + L-glutamate in the intracellular. L-tyrosine:2-oxoglutarate aminotransferase (EC 2.6.1.1, 2.6.1.5, 2.6.1.57, 2.6.1.9), encoded by TAT or GOT1 or GOT2 or IL4I1.
- H2O + 2-hexaprenyl-6-methoxy-1,4-benzoquinone <-> dioxygen + 2-hexaprenyl-6-methoxyphenol in the intracellular. R04982 (EC 1.14.13.-), encoded by COQ6.
- H2O + NADP(+) + 2-Polyprenyl-3-methyl-5-hydroxy-6-methoxy-1,4-benzoquinone <-> H(+) + dioxygen + NADPH + 2-Polyprenyl-3-methyl-6-methoxy-1,4-benzoquinone in the intracellular. R08775 (EC 1.14.13.-), encoded by COQ7.
- H(+) + H2O + NADP(+) + 2-Hexaprenyl-3-methyl-5-hydroxy-6-methoxy-1,4-benzoquinone <-> H(+) + dioxygen + NADPH + 2-Hexaprenyl-3-methyl-6-methoxy-1,4-benzoquinone in the intracellular. R04984 (EC 1.14.13.-), encoded by COQ7.
- H(+) + S-adenosyl-L-homocysteine + 2-Hexaprenyl-3-methyl-6-methoxy-1,4-benzoquinone <-> S-adenosyl-L-methionine + 2-hexaprenyl-6-methoxy-1,4-benzoquinone in the intracellular. R04983 (EC 2.1.1.201), encoded by COQ5.
- S-adenosyl-L-homocysteine + Ubiquinone <-> S-adenosyl-L-methionine + 2-Polyprenyl-3-methyl-5-hydroxy-6-methoxy-1,4-benzoquinone in the intracellular. R08781 (EC 2.1.1.114, 2.1.1.64), encoded by COQ3.
- Ubiquinone-6 + S-adenosyl-L-homocysteine <-> S-adenosyl-L-methionine + 2-Hexaprenyl-3-methyl-5-hydroxy-6-methoxy-1,4-benzoquinone in the intracellular. S-adenosyl-L-methionine:2-hexaprenyl-3-methyl-5-hydroxy-6-methoxy-1,4-benzoquinone 3-O-methyltransferase (EC 2.1.1.114), encoded by COQ3.
- H(+) + S-adenosyl-L-homocysteine + Ubiquinone-9 <-> S-adenosyl-L-methionine + 3-demethylubiquinone-9 in the intracellular. S-adenosyl-L-methionine:2-nonaprenyl-3-methyl-5-hydroxy-6-methoxy-1,4-benzoquinone 3-O-methyltransferase (EC 2.1.1.64), encoded by COQ3.
- H2O + 2,3-epoxyphylloquinone + Gla protein <-> CO(2) + phyllohydroquinone + dioxygen + Gla protein precursor in the intracellular. peptidyl-glutamate 4-carboxylase (2-methyl-3-phytyl-1,4-naphthoquinone-epoxidizing) (EC 4.1.1.90), encoded by GGCX.
- H(+) + NADH(2-) + Phylloquinone <-> phyllohydroquinone + NAD(+) in the intracellular. NADH:phylloquinone oxidoreductase (EC 1.6.5.2), encoded by NQO1.
- H(+) + NADH(2-) + Menaquinone <-> NAD(+) + Menaquinol in the intracellular. NADH:menaquinone oxidoreductase (EC 1.6.5.2), encoded by NQO1.
- H2O + Gla protein + 2,3-Epoxymenaquinone <-> CO(2) + dioxygen + Menaquinol + Gla protein precursor in the intracellular. peptidyl-glutamate 4-carboxylase (menaquinone-epoxidizing) (EC 4.1.1.90), encoded by GGCX.
- H2O + (4R,5R)-1,2-dithiane-4,5-diol + Menaquinone <-> L-1,4-dithiothreitol + 2,3-Epoxymenaquinone in the intracellular. menaquinone:oxidized-dithiothreitol oxidoreductase (EC 1.1.4.1), encoded by LOC101127117.
- Phylloquinone + H2O + (4R,5R)-1,2-dithiane-4,5-diol <-> L-1,4-dithiothreitol + 2,3-epoxyphylloquinone in the intracellular. 2-methyl-3-phytyl-1,4-naphthoquinone:oxidized-dithiothreitol oxidoreductase (EC 1.1.4.1), encoded by LOC101127117.
- H(+) + diphosphate(3-) + 4-Hydroxy-3-polyprenylbenzoate <-> 4-hydroxybenzoate + all-trans-Polyprenyl diphosphate in the intracellular. Polyisopentenylpyrolinate:4-hydroxybenzoate nonaprenyltransferase (EC 2.5.1.-, 2.5.1.39), encoded by COQ2.
- all-trans-Hexaprenyl diphosphate + 4-hydroxybenzoate <-> diphosphate(3-) + 3-hexaprenyl-4-hydroxybenzoate in the intracellular. R05616 (EC 2.5.1.-, 2.5.1.39), encoded by COQ2.
- H(+) + diphosphate(3-) + nonaprenyl-4-hydroxybenzoate <-> 4-hydroxybenzoate + Solanesyl diphosphate in the intracellular. solanesyl-diphosphate:4-hydroxybenzoate nonaprenyltransferase (EC 2.5.1.39), encoded by COQ2.

Genes: COQ2, COQ3, 101151264, TAT, GOT1, GOT2, IL4I1, COQ6, COQ5, COQ7, GGCX, LOC101127117, NQO1